D-Allulose Degradation (SMP0343631)

Organism: Bacteroides clarus YIT 12056
Category: Metabolite Pathway / Metabolic
Propagated by homology from SMP0000845

Compounds and other labels in the diagram:
Adenosine diphosphate; Adenosine triphosphate; aldehydo-D-allose 6-phosphate; D-allopyranose; D-allulose 6-phosphate; Hydrogen Ion; Phosphate; Protein; Water; β-D-fructofuranose 6-phosphate

Description:
D-allose can be used as source of carbon for E.coli. D-allose is imported into E.coli by D-allose ABC transporter without phosphorylation. Allose-6-phosphate isomerase and allulose-6-phosphate 3-epimerase catalyze the remaining reactions resulting in D-allulose 6 phosphate and Beta-D-fructofuranose 6-phosphate respectively. Once Beta D fructofuranose 6-phosphate is synthesized, it can be used in the glycolysis and pyruvatedehydrogenase pathway.